Sec pathway in Atribacter laminatus RT761

Genome GCF_015775515.1 (Other_Bacteria); 6 of 9 orthologous groups present.

- SecA, Preprotein translocase subunit SecA (COG0653): RT761_RS02795 (WP_218112566.1, 889 aa)
- SecE, Preprotein translocase subunit SecE (COG0690): RT761_RS01575 (WP_218112350.1, 67 aa)
- SecY, Preprotein translocase subunit SecY (COG0201): RT761_RS13005 (WP_218111848.1, 422 aa)
- Srp, Signal recognition particle GTPase Srp/Ffh (COG0541): RT761_RS00390 (WP_218112120.1, 445 aa)
- FtsY, Signal recognition particle GTPase FtsY (COG0552): RT761_RS00395 (WP_218112121.1, 311 aa)
- YidC, Membrane protein insertase Oxa1/YidC/SpoIIIJ (COG0706): RT761_RS04970 (WP_218112971.1, 261 aa)
Not found in this genome: SecB (COG1952), SecG (COG1314), Oxa1 (COG1422)
